Organism: Candidatus Rhodobacter oscarellae. Proteins placed by automatic annotation (unreviewed entries).

Sub-pathway: betaine aldehyde from choline (cytochrome c reductase route)
Step 1 of 1: choline dehydrogenase (EC 1.1.99.1). Genes: AIOL_001193 (A0A0J9DZY5)
  choline + A = betaine aldehyde + AH2 [RHEA:17433]

Pathway: betaine biosynthesis via choline pathway (amine and polyamine biosynthesis) in Candidatus Rhodobacter oscarellae.
